Organism: Candidatus Kinetoplastidibacterium stringomonadis TCC290E. Proteins placed by automatic annotation (unreviewed entries).

Member: cysteine desulfurase (EC 2.8.1.7). Genes: iscS (CONE_0470, M1M8C8)
  (sulfur carrier)-H + L-cysteine = (sulfur carrier)-SH + L-alanine [RHEA:43892]

Pathway: iron-sulfur cluster biosynthesis (cofactor biosynthesis) in Candidatus Kinetoplastidibacterium stringomonadis TCC290E.
